Arginine and proline metabolism - Sulfitobacter mediterraneus
KEGG pathway smed00330
Organism: Sulfitobacter mediterraneus (Prokaryotes > Bacteria > Alphaproteobacteria > Sulfitobacter)
Projected from a reference pathway through KEGG orthologs, so not all of it need apply to this organism.
Class: Metabolism > Amino acid metabolism

Proline biosynthesis, glutamate => proline (module M00015, complete in this genome)
(1) L-Glutamate => L-Glutamyl 5-phosphate. ATP + L-Glutamate <=> ADP + L-Glutamyl 5-phosphate (R00239, EC 2.7.2.11). Catalysed by glutamate 5-kinase: JNX03_04570.
(2) L-Glutamyl 5-phosphate => L-Glutamate 5-semialdehyde. L-Glutamate 5-semialdehyde + Orthophosphate + NADP+ <=> L-Glutamyl 5-phosphate + NADPH + H+ (R03313, EC 1.2.1.41). Catalysed by glutamate-5-semialdehyde dehydrogenase: JNX03_04575.
(3) L-Glutamate 5-semialdehyde <=> (S)-1-Pyrroline-5-carboxylate. L-Glutamate 5-semialdehyde <=> (S)-1-Pyrroline-5-carboxylate + H2O (R03314). Non-enzymatic.
(4) (S)-1-Pyrroline-5-carboxylate <=> L-Proline. L-Proline + NADP+ <=> (S)-1-Pyrroline-5-carboxylate + NADPH + H+ (R01251, EC 1.5.1.2). Catalysed by pyrroline-5-carboxylate reductase: JNX03_07235, JNX03_09485.

Polyamine biosynthesis, arginine => ornithine => putrescine (module M00134, complete in this genome)
(1) L-Arginine => L-Ornithine. L-Arginine + H2O <=> L-Ornithine + Urea (R00551, EC 3.5.3.1). Catalysed by arginase: rocF (JNX03_03630).
(2) L-Ornithine => Putrescine. L-Ornithine <=> Putrescine + CO2 (R00670, EC 4.1.1.17). Catalysed by ornithine decarboxylase: JNX03_11595.

Proline degradation, proline => glutamate (module M00970, complete in this genome)
(1) L-Proline => (S)-1-Pyrroline-5-carboxylate. L-Proline + Quinone <=> (S)-1-Pyrroline-5-carboxylate + Hydroquinone (R01253, EC 1.5.5.2). Catalysed by RHH-type transcriptional regulator, proline utilization regulon repressor / proline dehydrogenase / delta 1-pyrroline-5-carboxylate dehydrogenase: putA (JNX03_00950).
(2) (S)-1-Pyrroline-5-carboxylate <=> L-Glutamate 5-semialdehyde. L-Glutamate 5-semialdehyde <=> (S)-1-Pyrroline-5-carboxylate + H2O (R03314). Non-enzymatic.
(3) L-Glutamate 5-semialdehyde => L-Glutamate. L-Glutamate 5-semialdehyde + NADP+ + H2O <=> L-Glutamate + NADPH + H+ (R13148, EC 1.2.1.88). Catalysed by RHH-type transcriptional regulator, proline utilization regulon repressor / proline dehydrogenase / delta 1-pyrroline-5-carboxylate dehydrogenase: putA.

GABA biosynthesis, prokaryotes, putrescine => GABA (module M00136, partly present)
(1) Putrescine => gamma-L-Glutamylputrescine. Reaction R07414. No gene is listed for this step.
(2) gamma-L-Glutamylputrescine => gamma-Glutamyl-gamma-aminobutyraldehyde. gamma-L-Glutamylputrescine + H2O + Oxygen <=> gamma-Glutamyl-gamma-aminobutyraldehyde + Ammonia + Hydrogen peroxide (R07415, EC 1.4.3.-). Catalysed by gamma-glutamylputrescine oxidase: JNX03_07420.
(3) gamma-Glutamyl-gamma-aminobutyraldehyde => 4-(L-gamma-Glutamylamino)butanoate. gamma-Glutamyl-gamma-aminobutyraldehyde + NAD+ + H2O <=> 4-(L-gamma-Glutamylamino)butanoate + NADH + H+ (R07417, EC 1.2.1.99). Catalysed by 4-(gamma-glutamylamino)butanal dehydrogenase: JNX03_07240, JNX03_18430. Alternatively: gamma-Glutamyl-gamma-aminobutyraldehyde + NADP+ + H2O <=> 4-(L-gamma-Glutamylamino)butanoate + NADPH + H+ (R07418, EC 1.2.1.99). Catalysed by 4-(gamma-glutamylamino)butanal dehydrogenase: JNX03_07240, JNX03_18430.
(4) 4-(L-gamma-Glutamylamino)butanoate => 4-Aminobutanoate. Reaction R07419. No gene is listed for this step.

Further reactions
* Agmatine => Putrescine. Agmatine + H2O <=> Putrescine + Urea (R01157, EC 3.5.3.11). Catalysed by agmatinase: speB (JNX03_04350), speB (JNX03_05410).
* N4-Acetylaminobutanal => 4-Acetamidobutanoate. N4-Acetylaminobutanal + NAD+ + H2O <=> 4-Acetamidobutanoate + NADH + H+ (R05050, EC 1.2.1.3). Catalysed by aldehyde dehydrogenase (NAD+): JNX03_12660, JNX03_14925, JNX03_15035.
* (S)-1-Pyrroline-5-carboxylate <=> L-Proline. L-Proline + NAD+ <=> (S)-1-Pyrroline-5-carboxylate + NADH + H+ (R01248, EC 1.5.1.2). Catalysed by pyrroline-5-carboxylate reductase: JNX03_07235, JNX03_09485.
* 4-Guanidinobutanamide => 4-Guanidinobutanoate. 4-Guanidinobutanamide + H2O <=> 4-Guanidinobutanoate + Ammonia (R03180, EC 3.5.1.4). Catalysed by amidase: JNX03_03450, JNX03_04495, JNX03_17255.
* 4-Guanidinobutanoate <=> 4-Aminobutanoate. 4-Guanidinobutanoate + H2O <=> 4-Aminobutanoate + Urea (R01990, EC 3.5.3.7). Catalysed by guanidinobutyrase: speB (JNX03_05405).
* Octopine => L-Arginine. Octopine + H2O + Acceptor <=> L-Arginine + Pyruvate + Reduced acceptor (R12707). Catalysed by octopine oxidase subunit A: JNX03_02320; octopine oxidase subunit B: JNX03_02330.
* L-Arginine => 5-Guanidino-2-oxopentanoate. L-Arginine + Pyruvate <=> 5-Guanidino-2-oxopentanoate + L-Alanine (R08197, EC 2.6.1.84). Catalysed by arginine:pyruvate transaminase: JNX03_05665.
* 5-Guanidino-2-oxopentanoate => 4-Guanidinobutanal. 5-Guanidino-2-oxopentanoate <=> 4-Guanidinobutanal + CO2 (R03178, EC 4.1.1.75). Catalysed by 5-guanidino-2-oxopentanoate decarboxylase: JNX03_06855.
* 4-Aminobutyraldehyde => 4-Aminobutanoate. 4-Aminobutyraldehyde + NADP+ + H2O <=> 4-Aminobutanoate + NADPH + H+ (R01986, EC 1.2.1.3). Catalysed by aldehyde dehydrogenase (NAD+): JNX03_12660, JNX03_14925, JNX03_15035.
* 4-Aminobutyraldehyde => 4-Aminobutanoate. 4-Aminobutyraldehyde + NAD+ + H2O <=> 4-Aminobutanoate + NADH + H+ (R02549, EC 1.2.1.3). Catalysed by aldehyde dehydrogenase (NAD+): JNX03_12660, JNX03_14925, JNX03_15035.
* Putrescine => 4-Aminobutyraldehyde. Putrescine + Pyruvate <=> 4-Aminobutyraldehyde + L-Alanine (R08714, EC 2.6.1.113). Catalysed by putrescine---pyruvate transaminase: JNX03_14130.
* Creatine => Urea + Sarcosine. Creatine + H2O <=> Sarcosine + Urea (R01566, EC 3.5.3.3). Catalysed by creatinase: JNX03_15845.
* Creatinine <=> Creatine. Creatinine + H2O <=> Creatine (R01884, EC 3.5.2.10). Catalysed by creatinine amidohydrolase: JNX03_07485.
* Creatinine => N-Methylhydantoin. Creatinine + H2O <=> N-Methylhydantoin + Ammonia (R02922, EC 3.5.4.21). Catalysed by cytosine/creatinine deaminase: JNX03_09320, JNX03_17895.
* N-Methylhydantoin <=> N-Carbamoylsarcosine. ATP + N-Methylhydantoin + 2 H2O <=> ADP + Orthophosphate + N-Carbamoylsarcosine (R03187, EC 3.5.2.14). Catalysed by N-methylhydantoinase A: JNX03_16600; N-methylhydantoinase B: JNX03_16605.
* L-Glutamate 5-semialdehyde => L-Glutamate. L-Glutamate 5-semialdehyde + NAD+ + H2O <=> L-Glutamate + NADH + H+ (R00245, EC 1.2.1.88). Catalysed by RHH-type transcriptional regulator, proline utilization regulon repressor / proline dehydrogenase / delta 1-pyrroline-5-carboxylate dehydrogenase: putA.
* (S)-1-Pyrroline-5-carboxylate => L-Glutamate. (S)-1-Pyrroline-5-carboxylate + NAD+ + 2 H2O <=> L-Glutamate + NADH + H+ (R00707, EC 1.2.1.88). Catalysed by RHH-type transcriptional regulator, proline utilization regulon repressor / proline dehydrogenase / delta 1-pyrroline-5-carboxylate dehydrogenase: putA.
* L-1-Pyrroline-3-hydroxy-5-carboxylate => Hydroxyproline. Hydroxyproline + NAD+ <=> L-1-Pyrroline-3-hydroxy-5-carboxylate + NADH + H+ (R03291, EC 1.5.1.2). Catalysed by pyrroline-5-carboxylate reductase: JNX03_07235, JNX03_09485.
* L-1-Pyrroline-3-hydroxy-5-carboxylate => Hydroxyproline. Hydroxyproline + NADP+ <=> L-1-Pyrroline-3-hydroxy-5-carboxylate + NADPH + H+ (R03293, EC 1.5.1.2). Catalysed by pyrroline-5-carboxylate reductase: JNX03_07235, JNX03_09485.
* L-4-Hydroxyglutamate semialdehyde => L-erythro-4-Hydroxyglutamate. L-erythro-4-Hydroxyglutamate + NADH + H+ <=> L-4-Hydroxyglutamate semialdehyde + NAD+ + H2O (R05051, EC 1.2.1.88). Catalysed by RHH-type transcriptional regulator, proline utilization regulon repressor / proline dehydrogenase / delta 1-pyrroline-5-carboxylate dehydrogenase: putA.
* L-erythro-4-Hydroxyglutamate => (4R)-4-Hydroxy-2-oxoglutarate. L-erythro-4-Hydroxyglutamate + 2-Oxoglutarate <=> (4R)-4-Hydroxy-2-oxoglutarate + L-Glutamate (R05052, EC 2.6.1.1). Catalysed by aspartate aminotransferase: JNX03_07585, JNX03_16620, JNX03_20230; aspartate aminotransferase: JNX03_12165.
* L-erythro-4-Hydroxyglutamate => (4R)-4-Hydroxy-2-oxoglutarate. D-Aspartate + (4R)-4-Hydroxy-2-oxoglutarate <=> Oxaloacetate + L-erythro-4-Hydroxyglutamate (R05053, EC 2.6.1.21). Catalysed by D-alanine transaminase: JNX03_11775.
* L-1-Pyrroline-3-hydroxy-5-carboxylate => L-erythro-4-Hydroxyglutamate. L-1-Pyrroline-3-hydroxy-5-carboxylate + NAD+ + 2 H2O <=> L-erythro-4-Hydroxyglutamate + NADH + H+ (R04444, EC 1.2.1.88). Catalysed by RHH-type transcriptional regulator, proline utilization regulon repressor / proline dehydrogenase / delta 1-pyrroline-5-carboxylate dehydrogenase: putA.
* L-1-Pyrroline-3-hydroxy-5-carboxylate => L-erythro-4-Hydroxyglutamate. L-1-Pyrroline-3-hydroxy-5-carboxylate + NADP+ + 2 H2O <=> L-erythro-4-Hydroxyglutamate + NADPH + H+ (R04445, EC 1.2.1.88). Catalysed by RHH-type transcriptional regulator, proline utilization regulon repressor / proline dehydrogenase / delta 1-pyrroline-5-carboxylate dehydrogenase: putA.
* L-Ornithine <=> L-Proline. L-Ornithine <=> L-Proline + Ammonia (R00671, EC 4.3.1.12). Catalysed by ornithine cyclodeaminase: JNX03_03620.
* Peptide => L-Proline. Peptide + H2O <=> L-Proline + Peptide (R00135, EC 3.4.11.5). Catalysed by proline iminopeptidase: pip (JNX03_13265).

Modules complete in this genome
* Polyamine biosynthesis, arginine => ornithine => putrescine (M00134)
* Proline biosynthesis, glutamate => proline (M00015)
* Proline degradation, proline => glutamate (M00970)
